Pathway: Fatty acid biosynthesis - Acetobacter vaccinii
KEGG pathway acek00061
Organism: Acetobacter vaccinii (Prokaryotes > Bacteria > Alphaproteobacteria > Acetobacter)
Derived from the reference map by orthology, which does not show that the pathway is active here.
Only part of this genome's gene assignments is listed here.
Class: Metabolism > Lipid metabolism

Fatty acid biosynthesis, elongation (module M00083, complete in this genome)
1) Acetyl-[acyl-carrier protein] + Malonyl-[acyl-carrier protein] => Acetoacetyl-[acp]. Acetyl-[acyl-carrier protein] + Malonyl-[acyl-carrier protein] <=> Acetoacetyl-[acp] + CO2 + Acyl-carrier protein (R04355, EC 2.3.1.179). Catalysed by 3-oxoacyl-[acyl-carrier-protein] synthase II: fabF (FLP30_11980).
2) Acetoacetyl-[acp] <=> (3R)-3-Hydroxybutanoyl-[acyl-carrier protein]. (3R)-3-Hydroxybutanoyl-[acyl-carrier protein] + NADP+ <=> Acetoacetyl-[acp] + NADPH + H+ (R04533, EC 1.1.1.100). Catalysed by 3-oxoacyl-[acyl-carrier protein] reductase: FLP30_10895.
3) (3R)-3-Hydroxybutanoyl-[acyl-carrier protein] <=> But-2-enoyl-[acyl-carrier protein]. (3R)-3-Hydroxybutanoyl-[acyl-carrier protein] <=> But-2-enoyl-[acyl-carrier protein] + H2O (R04428, EC 4.2.1.59). Catalysed by 3-hydroxyacyl-[acyl-carrier-protein] dehydratase: fabZ (FLP30_01815).
4) But-2-enoyl-[acyl-carrier protein] <=> Butyryl-[acp]. Butyryl-[acp] + NAD+ <=> But-2-enoyl-[acyl-carrier protein] + NADH + H+ (R04429, EC 1.3.1.9). Catalysed by enoyl-[acyl-carrier protein] reductase I: fabI (FLP30_12095). Alternatively: Butyryl-[acp] + NADP+ <=> But-2-enoyl-[acyl-carrier protein] + NADPH + H+ (R04430, EC 1.3.1.10). Catalysed by enoyl-[acyl-carrier protein] reductase I: fabI.
5) Butyryl-[acp] + Malonyl-[acyl-carrier protein] => 3-Oxohexanoyl-[acp]. Butyryl-[acp] + Malonyl-[acyl-carrier protein] <=> 3-Oxohexanoyl-[acp] + CO2 + Acyl-carrier protein (R04952, EC 2.3.1.179). Catalysed by 3-oxoacyl-[acyl-carrier-protein] synthase II: fabF.
6) 3-Oxohexanoyl-[acp] <=> (3R)-3-Hydroxyhexanoyl-[acyl-carrier protein]. (3R)-3-Hydroxyhexanoyl-[acyl-carrier protein] + NADP+ <=> 3-Oxohexanoyl-[acp] + NADPH + H+ (R04953, EC 1.1.1.100). Catalysed by 3-oxoacyl-[acyl-carrier protein] reductase: FLP30_10895.
7) (3R)-3-Hydroxyhexanoyl-[acyl-carrier protein] <=> trans-Hex-2-enoyl-[acp]. (3R)-3-Hydroxyhexanoyl-[acyl-carrier protein] <=> trans-Hex-2-enoyl-[acp] + H2O (R04954, EC 4.2.1.59). Catalysed by 3-hydroxyacyl-[acyl-carrier-protein] dehydratase: fabZ.
8) trans-Hex-2-enoyl-[acp] <=> Hexanoyl-[acp]. Hexanoyl-[acp] + NAD+ <=> trans-Hex-2-enoyl-[acp] + NADH + H+ (R04955, EC 1.3.1.9). Catalysed by enoyl-[acyl-carrier protein] reductase I: fabI. Alternatively: Hexanoyl-[acp] + NADP+ <=> trans-Hex-2-enoyl-[acp] + NADPH + H+ (R04956, EC 1.3.1.10). Catalysed by enoyl-[acyl-carrier protein] reductase I: fabI.
9) Hexanoyl-[acp] + Malonyl-[acyl-carrier protein] => 3-Oxooctanoyl-[acp]. Hexanoyl-[acp] + Malonyl-[acyl-carrier protein] <=> 3-Oxooctanoyl-[acp] + CO2 + Acyl-carrier protein (R04957, EC 2.3.1.179). Catalysed by 3-oxoacyl-[acyl-carrier-protein] synthase II: fabF.
10) 3-Oxooctanoyl-[acp] <=> (3R)-3-Hydroxyoctanoyl-[acyl-carrier protein]. (3R)-3-Hydroxyoctanoyl-[acyl-carrier protein] + NADP+ <=> 3-Oxooctanoyl-[acp] + NADPH + H+ (R04536, EC 1.1.1.100). Catalysed by 3-oxoacyl-[acyl-carrier protein] reductase: FLP30_10895.
11) (3R)-3-Hydroxyoctanoyl-[acyl-carrier protein] <=> trans-Oct-2-enoyl-[acp]. (3R)-3-Hydroxyoctanoyl-[acyl-carrier protein] <=> trans-Oct-2-enoyl-[acp] + H2O (R04537, EC 4.2.1.59). Catalysed by 3-hydroxyacyl-[acyl-carrier-protein] dehydratase: fabZ.
12) trans-Oct-2-enoyl-[acp] <=> Octanoyl-[acp]. Octanoyl-[acp] + NAD+ <=> trans-Oct-2-enoyl-[acp] + NADH + H+ (R04958, EC 1.3.1.9). Catalysed by enoyl-[acyl-carrier protein] reductase I: fabI. Alternatively: Octanoyl-[acp] + NADP+ <=> trans-Oct-2-enoyl-[acp] + NADPH + H+ (R04959, EC 1.3.1.10). Catalysed by enoyl-[acyl-carrier protein] reductase I: fabI.
13) Octanoyl-[acp] + Malonyl-[acyl-carrier protein] => 3-Oxodecanoyl-[acp]. Octanoyl-[acp] + Malonyl-[acyl-carrier protein] <=> 3-Oxodecanoyl-[acp] + CO2 + Acyl-carrier protein (R04960, EC 2.3.1.179). Catalysed by 3-oxoacyl-[acyl-carrier-protein] synthase II: fabF.
14) 3-Oxodecanoyl-[acp] <=> (3R)-3-Hydroxydecanoyl-[acyl-carrier protein]. (3R)-3-Hydroxydecanoyl-[acyl-carrier protein] + NADP+ <=> 3-Oxodecanoyl-[acp] + NADPH (R04534, EC 1.1.1.100). Catalysed by 3-oxoacyl-[acyl-carrier protein] reductase: FLP30_10895.
15) (3R)-3-Hydroxydecanoyl-[acyl-carrier protein] <=> trans-Dec-2-enoyl-[acp]. (3R)-3-Hydroxydecanoyl-[acyl-carrier protein] <=> trans-Dec-2-enoyl-[acp] + H2O (R04535, EC 4.2.1.59). Catalysed by 3-hydroxyacyl-[acyl-carrier-protein] dehydratase: fabZ.
16) trans-Dec-2-enoyl-[acp] <=> Decanoyl-[acp]. Decanoyl-[acp] + NAD+ <=> trans-Dec-2-enoyl-[acp] + NADH + H+ (R04961, EC 1.3.1.9). Catalysed by enoyl-[acyl-carrier protein] reductase I: fabI. Alternatively: Decanoyl-[acp] + NADP+ <=> trans-Dec-2-enoyl-[acp] + NADPH + H+ (R04962, EC 1.3.1.10). Catalysed by enoyl-[acyl-carrier protein] reductase I: fabI.
17) Decanoyl-[acp] + Malonyl-[acyl-carrier protein] => 3-Oxododecanoyl-[acp]. Decanoyl-[acp] + Malonyl-[acyl-carrier protein] <=> 3-Oxododecanoyl-[acp] + CO2 + Acyl-carrier protein (R04963, EC 2.3.1.179). Catalysed by 3-oxoacyl-[acyl-carrier-protein] synthase II: fabF.
18) 3-Oxododecanoyl-[acp] <=> (3R)-3-Hydroxydodecanoyl-[acyl-carrier protein]. (3R)-3-Hydroxydodecanoyl-[acyl-carrier protein] + NADP+ <=> 3-Oxododecanoyl-[acp] + NADPH + H+ (R04964, EC 1.1.1.100). Catalysed by 3-oxoacyl-[acyl-carrier protein] reductase: FLP30_10895.
19) (3R)-3-Hydroxydodecanoyl-[acyl-carrier protein] <=> trans-Dodec-2-enoyl-[acp]. (3R)-3-Hydroxydodecanoyl-[acyl-carrier protein] <=> trans-Dodec-2-enoyl-[acp] + H2O (R04965, EC 4.2.1.59). Catalysed by 3-hydroxyacyl-[acyl-carrier-protein] dehydratase: fabZ.
20) trans-Dodec-2-enoyl-[acp] <=> Dodecanoyl-[acyl-carrier protein]. Dodecanoyl-[acyl-carrier protein] + NAD+ <=> trans-Dodec-2-enoyl-[acp] + NADH + H+ (R04724, EC 1.3.1.9). Catalysed by enoyl-[acyl-carrier protein] reductase I: fabI. Alternatively: Dodecanoyl-[acyl-carrier protein] + NADP+ <=> trans-Dodec-2-enoyl-[acp] + NADPH + H+ (R04725, EC 1.3.1.10). Catalysed by enoyl-[acyl-carrier protein] reductase I: fabI.
21) Dodecanoyl-[acyl-carrier protein] + Malonyl-[acyl-carrier protein] => 3-Oxotetradecanoyl-[acp]. Dodecanoyl-[acyl-carrier protein] + Malonyl-[acyl-carrier protein] <=> 3-Oxotetradecanoyl-[acp] + CO2 + Acyl-carrier protein (R04726, EC 2.3.1.179). Catalysed by 3-oxoacyl-[acyl-carrier-protein] synthase II: fabF.
22) 3-Oxotetradecanoyl-[acp] <=> (3R)-3-Hydroxytetradecanoyl-[acyl-carrier protein]. (3R)-3-Hydroxytetradecanoyl-[acyl-carrier protein] + NADP+ <=> 3-Oxotetradecanoyl-[acp] + NADPH + H+ (R04566, EC 1.1.1.100). Catalysed by 3-oxoacyl-[acyl-carrier protein] reductase: FLP30_10895.
23) (3R)-3-Hydroxytetradecanoyl-[acyl-carrier protein] <=> trans-Tetradec-2-enoyl-[acp]. (3R)-3-Hydroxytetradecanoyl-[acyl-carrier protein] <=> trans-Tetradec-2-enoyl-[acp] + H2O (R04568, EC 4.2.1.59). Catalysed by 3-hydroxyacyl-[acyl-carrier-protein] dehydratase: fabZ.
24) trans-Tetradec-2-enoyl-[acp] <=> Tetradecanoyl-[acp]. Tetradecanoyl-[acp] + NAD+ <=> trans-Tetradec-2-enoyl-[acp] + NADH + H+ (R04966, EC 1.3.1.9). Catalysed by enoyl-[acyl-carrier protein] reductase I: fabI. Alternatively: Tetradecanoyl-[acp] + NADP+ <=> trans-Tetradec-2-enoyl-[acp] + NADPH + H+ (R04967, EC 1.3.1.10). Catalysed by enoyl-[acyl-carrier protein] reductase I: fabI.
25) Tetradecanoyl-[acp] + Malonyl-[acyl-carrier protein] => 3-Oxohexadecanoyl-[acp]. Tetradecanoyl-[acp] + Malonyl-[acyl-carrier protein] <=> 3-Oxohexadecanoyl-[acp] + CO2 + Acyl-carrier protein (R04968, EC 2.3.1.179). Catalysed by 3-oxoacyl-[acyl-carrier-protein] synthase II: fabF.
26) 3-Oxohexadecanoyl-[acp] <=> (3R)-3-Hydroxypalmitoyl-[acyl-carrier protein]. (3R)-3-Hydroxypalmitoyl-[acyl-carrier protein] + NADP+ <=> 3-Oxohexadecanoyl-[acp] + NADPH + H+ (R04543, EC 1.1.1.100). Catalysed by 3-oxoacyl-[acyl-carrier protein] reductase: FLP30_10895.
27) (3R)-3-Hydroxypalmitoyl-[acyl-carrier protein] <=> trans-Hexadec-2-enoyl-[acp]. (3R)-3-Hydroxypalmitoyl-[acyl-carrier protein] <=> trans-Hexadec-2-enoyl-[acp] + H2O (R04544, EC 4.2.1.59). Catalysed by 3-hydroxyacyl-[acyl-carrier-protein] dehydratase: fabZ.
28) trans-Hexadec-2-enoyl-[acp] <=> Hexadecanoyl-[acp]. Hexadecanoyl-[acp] + NAD+ <=> trans-Hexadec-2-enoyl-[acp] + NADH + H+ (R04969, EC 1.3.1.9). Catalysed by enoyl-[acyl-carrier protein] reductase I: fabI. Alternatively: Hexadecanoyl-[acp] + NADP+ <=> trans-Hexadec-2-enoyl-[acp] + NADPH + H+ (R04970, EC 1.3.1.10). Catalysed by enoyl-[acyl-carrier protein] reductase I: fabI.

Further reactions
- Acetyl-CoA <=> Malonyl-CoA. ATP + Acetyl-CoA + HCO3- <=> ADP + Orthophosphate + Malonyl-CoA (R00742, EC 6.4.1.2). Catalysed by acetyl-CoA carboxylase, biotin carboxylase subunit: accC (FLP30_05395); acetyl-CoA carboxylase carboxyl transferase subunit beta: FLP30_04835; acetyl-CoA carboxylase biotin carboxyl carrier protein: accB (FLP30_05400).
- Acyl-[acyl-carrier protein] + Malonyl-[acyl-carrier protein] => 3-Oxoacyl-[acyl-carrier protein]. Acyl-[acyl-carrier protein] + Malonyl-[acyl-carrier protein] <=> 3-Oxoacyl-[acyl-carrier protein] + CO2 + Acyl-carrier protein (R02768, EC 2.3.1.179). Catalysed by 3-oxoacyl-[acyl-carrier-protein] synthase II: fabF.
- 3-Oxoacyl-[acyl-carrier protein] <=> (3R)-3-Hydroxyacyl-[acyl-carrier protein]. (3R)-3-Hydroxyacyl-[acyl-carrier protein] + NADP+ <=> 3-Oxoacyl-[acyl-carrier protein] + NADPH + H+ (R02767, EC 1.1.1.100). Catalysed by 3-oxoacyl-[acyl-carrier protein] reductase: FLP30_10895.
- (3R)-3-Hydroxyacyl-[acyl-carrier protein] <=> trans-2,3-Dehydroacyl-[acyl-carrier protein]. (3R)-3-Hydroxyacyl-[acyl-carrier protein] <=> trans-2,3-Dehydroacyl-[acyl-carrier protein] + H2O (R10208, EC 4.2.1.59). Catalysed by 3-hydroxyacyl-[acyl-carrier-protein] dehydratase: fabZ.
- trans-2,3-Dehydroacyl-[acyl-carrier protein] <=> Acyl-[acyl-carrier protein]. Acyl-[acyl-carrier protein] + NAD+ <=> trans-2,3-Dehydroacyl-[acyl-carrier protein] + NADH + H+ (R01403, EC 1.3.1.9). Catalysed by enoyl-[acyl-carrier protein] reductase I: fabI.
- trans-2,3-Dehydroacyl-[acyl-carrier protein] <=> Acyl-[acyl-carrier protein]. Acyl-[acyl-carrier protein] + NADP+ <=> trans-2,3-Dehydroacyl-[acyl-carrier protein] + NADPH + H+ (R01404, EC 1.3.1.10). Catalysed by enoyl-[acyl-carrier protein] reductase I: fabI.
- Hexadecanoyl-[acp] + Malonyl-[acyl-carrier protein] => 3-Oxostearoyl-[acp]. Hexadecanoyl-[acp] + Malonyl-[acyl-carrier protein] <=> 3-Oxostearoyl-[acp] + Acyl-carrier protein + CO2 (R07762, EC 2.3.1.179). Catalysed by 3-oxoacyl-[acyl-carrier-protein] synthase II: fabF.
- 3-Oxostearoyl-[acp] <=> (3R)-3-Hydroxyoctadecanoyl-[acyl-carrier protein]. 3-Oxostearoyl-[acp] + NADPH + H+ <=> (3R)-3-Hydroxyoctadecanoyl-[acyl-carrier protein] + NADP+ (R07763, EC 1.1.1.100). Catalysed by 3-oxoacyl-[acyl-carrier protein] reductase: FLP30_10895.
- (3R)-3-Hydroxyoctadecanoyl-[acyl-carrier protein] <=> (2E)-Octadecenoyl-[acp]. (3R)-3-Hydroxyoctadecanoyl-[acyl-carrier protein] <=> (2E)-Octadecenoyl-[acp] + H2O (R07764, EC 2.3.1.-, 4.2.1.-). Catalysed by 3-hydroxyacyl-[acyl-carrier-protein] dehydratase: fabZ.
- (2E)-Octadecenoyl-[acp] <=> Octadecanoyl-[acyl-carrier protein]. (2E)-Octadecenoyl-[acp] + NADH + H+ <=> Octadecanoyl-[acyl-carrier protein] + NAD+ (R07765, EC 1.3.1.9). Catalysed by enoyl-[acyl-carrier protein] reductase I: fabI.

Modules complete in this genome
- Fatty acid biosynthesis, elongation (M00083)
